Organism: Gossypium raimondii
Source: PlantRegMap
Method: promoter scan with the factor's binding motif, no further support

Genes with the motif in their promoter (735):
Gorai.001G023600, Gorai.001G024500, Gorai.001G032500, Gorai.001G038700, Gorai.001G044000, Gorai.001G051700, Gorai.001G059300, Gorai.001G067600, Gorai.001G072700, Gorai.001G074600, Gorai.001G093300, Gorai.001G096000, Gorai.001G104300, Gorai.001G110000, Gorai.001G116000, Gorai.001G116600, Gorai.001G133300, Gorai.001G139900, Gorai.001G147900, Gorai.001G158200, Gorai.001G161700, Gorai.001G163600, Gorai.001G165100, Gorai.001G165500, Gorai.001G166900,
Gorai.001G174600, Gorai.001G182100, Gorai.001G194900, Gorai.001G199300, Gorai.001G201400, Gorai.001G203100, Gorai.001G204300, Gorai.001G206800, Gorai.001G209800, Gorai.001G216000, Gorai.001G216500, Gorai.001G217700, Gorai.001G222300, Gorai.001G223400, Gorai.001G227500, Gorai.001G231400, Gorai.001G234000, Gorai.001G234900, Gorai.001G242100, Gorai.001G244100, Gorai.001G244800, Gorai.001G245200, Gorai.001G248900, Gorai.001G250800, Gorai.001G258000,
Gorai.001G267200, Gorai.001G271300, Gorai.002G010000, Gorai.002G017100, Gorai.002G018800, Gorai.002G023200, Gorai.002G025100, Gorai.002G026400, Gorai.002G032100, Gorai.002G032600, Gorai.002G037000, Gorai.002G041000, Gorai.002G047300, Gorai.002G063800, Gorai.002G079100, Gorai.002G079700, Gorai.002G085300, Gorai.002G085900, Gorai.002G090400, Gorai.002G091000, Gorai.002G091200, Gorai.002G091700, Gorai.002G091800, Gorai.002G097700, Gorai.002G099000,
Gorai.002G101900, Gorai.002G102100, Gorai.002G102200, Gorai.002G113500, Gorai.002G114300, Gorai.002G116100, Gorai.002G119900, Gorai.002G122700, Gorai.002G123500, Gorai.002G132900, Gorai.002G134200, Gorai.002G135100, Gorai.002G135800, Gorai.002G136500, Gorai.002G140100, Gorai.002G141600, Gorai.002G142400, Gorai.002G142500, Gorai.002G145100, Gorai.002G145300, Gorai.002G147200, Gorai.002G152400, Gorai.002G162500, Gorai.002G172600, Gorai.002G182600,
Gorai.002G183500, Gorai.002G183600, Gorai.002G185600, Gorai.002G190600, Gorai.002G193100, Gorai.002G198900, Gorai.002G202600, Gorai.002G203600, Gorai.002G205600, Gorai.002G210000, Gorai.002G219100, Gorai.002G231700, Gorai.002G240200, Gorai.002G241300, Gorai.002G242000, Gorai.003G004700, Gorai.003G017000, Gorai.003G017200, Gorai.003G021000, Gorai.003G021300, Gorai.003G021400, Gorai.003G023900, Gorai.003G024900, Gorai.003G025000, Gorai.003G030500,
Gorai.003G031100, Gorai.003G037300, Gorai.003G050600, Gorai.003G055600, Gorai.003G064300, Gorai.003G070300, Gorai.003G081600, Gorai.003G087200, Gorai.003G092100, Gorai.003G095700, Gorai.003G104500, Gorai.003G109500, Gorai.003G113800, Gorai.003G118500, Gorai.003G120600, Gorai.003G122600, Gorai.003G123100, Gorai.003G124700, Gorai.003G125300, Gorai.003G127500, Gorai.003G130500, Gorai.003G139900, Gorai.003G163000, Gorai.003G163100, Gorai.003G165600,
Gorai.003G165700, Gorai.003G170500, Gorai.003G177300, Gorai.004G000200, Gorai.004G001200, Gorai.004G013200, Gorai.004G013600, Gorai.004G017400, Gorai.004G017500, Gorai.004G020500, Gorai.004G024400, Gorai.004G031100, Gorai.004G043200, Gorai.004G048100, Gorai.004G054500, Gorai.004G055300, Gorai.004G058400, Gorai.004G073000, Gorai.004G080400, Gorai.004G101900, Gorai.004G103700, Gorai.004G108400, Gorai.004G119400, Gorai.004G121400, Gorai.004G127100,
Gorai.004G135300, Gorai.004G139300, Gorai.004G150500, Gorai.004G151000, Gorai.004G154700, Gorai.004G156300, Gorai.004G157900, Gorai.004G163300, Gorai.004G164600, Gorai.004G165700, Gorai.004G179300, Gorai.004G182600, Gorai.004G190900, Gorai.004G191600, Gorai.004G196800, Gorai.004G207000, Gorai.004G208000, Gorai.004G220000, Gorai.004G227900, Gorai.004G229300, Gorai.004G230500, Gorai.004G234200, Gorai.004G243400, Gorai.004G249800, Gorai.004G254400,
Gorai.004G259500, Gorai.004G264900, Gorai.004G271900, Gorai.004G272700, Gorai.004G280600, Gorai.004G283900, Gorai.004G284600, Gorai.004G285900, Gorai.004G286000, Gorai.004G288500, Gorai.004G290500, Gorai.005G004700, Gorai.005G008400, Gorai.005G008500, Gorai.005G012500, Gorai.005G022000, Gorai.005G024500, Gorai.005G024600, Gorai.005G025500, Gorai.005G030900, Gorai.005G039100, Gorai.005G045300, Gorai.005G054300, Gorai.005G055400, Gorai.005G059700,
Gorai.005G063500, Gorai.005G064600, Gorai.005G069400, Gorai.005G074500, Gorai.005G075600, Gorai.005G082400, Gorai.005G086200, Gorai.005G092100, Gorai.005G097200, Gorai.005G106500, Gorai.005G107000, Gorai.005G110600, Gorai.005G113600, Gorai.005G114600, Gorai.005G117500, Gorai.005G117800, Gorai.005G126900, Gorai.005G133600, Gorai.005G138100, Gorai.005G138200, Gorai.005G142500, Gorai.005G144800, Gorai.005G151100, Gorai.005G163800, Gorai.005G167000,
Gorai.005G177000, Gorai.005G179400, Gorai.005G189100, Gorai.005G192800, Gorai.005G195000, Gorai.005G204700, Gorai.005G207600, Gorai.005G217100, Gorai.005G229300, Gorai.005G231100, Gorai.005G232700, Gorai.005G234100, Gorai.005G234300, Gorai.005G241200, Gorai.005G243800, Gorai.005G265200, Gorai.005G267600, Gorai.006G008300, Gorai.006G011000, Gorai.006G013800, Gorai.006G021700, Gorai.006G023000, Gorai.006G024100, Gorai.006G025100, Gorai.006G026100,
Gorai.006G029000, Gorai.006G029900, Gorai.006G039500, Gorai.006G040500, Gorai.006G046200, Gorai.006G048100, Gorai.006G057100, Gorai.006G058900, Gorai.006G066000, Gorai.006G073100, Gorai.006G074500, Gorai.006G077400, Gorai.006G083000, Gorai.006G088200, Gorai.006G095800, Gorai.006G102000, Gorai.006G116300, Gorai.006G118500, Gorai.006G134000, Gorai.006G139900, Gorai.006G140800, Gorai.006G143500, Gorai.006G144600, Gorai.006G150300, Gorai.006G155200,
Gorai.006G157600, Gorai.006G160700, Gorai.006G161400, Gorai.006G161600, Gorai.006G170100, Gorai.006G174400, Gorai.006G179700, Gorai.006G181900, Gorai.006G202100, Gorai.006G202900, Gorai.006G208100, Gorai.006G211600, Gorai.006G218900, Gorai.006G219600, Gorai.006G242600, Gorai.006G253900, Gorai.006G264600, Gorai.006G267500, Gorai.006G270000, Gorai.006G273100, Gorai.007G001100, Gorai.007G005500, Gorai.007G009600, Gorai.007G009900, Gorai.007G029300,
Gorai.007G039700, Gorai.007G041400, Gorai.007G044500, Gorai.007G045200, Gorai.007G047500, Gorai.007G051700, Gorai.007G056100, Gorai.007G060800, Gorai.007G068300, Gorai.007G071400, Gorai.007G080800, Gorai.007G085400, Gorai.007G086700, Gorai.007G090400, Gorai.007G117600, Gorai.007G126100, Gorai.007G129100, Gorai.007G135400, Gorai.007G135900, Gorai.007G144100, Gorai.007G145500, Gorai.007G148900, Gorai.007G152600, Gorai.007G156000, Gorai.007G161600,
Gorai.007G165900, Gorai.007G172200, Gorai.007G182500, Gorai.007G184100, Gorai.007G184200, Gorai.007G194100, Gorai.007G197500, Gorai.007G201100, Gorai.007G207100, Gorai.007G207300, Gorai.007G211500, Gorai.007G216300, Gorai.007G219100, Gorai.007G220700, Gorai.007G224600, Gorai.007G229300, Gorai.007G231300, Gorai.007G262900, Gorai.007G284000, Gorai.007G286200, Gorai.007G290600, Gorai.007G293400, Gorai.007G294700, Gorai.007G297900, Gorai.007G299500,
Gorai.007G301900, Gorai.007G306200, Gorai.007G318900, Gorai.007G320200, Gorai.007G321000, Gorai.007G324100, Gorai.007G332000, Gorai.007G334500, Gorai.007G337100, Gorai.007G340700, Gorai.007G348400, Gorai.007G354200, Gorai.007G354300, Gorai.007G354400, Gorai.007G355000, Gorai.007G359700, Gorai.007G366000, Gorai.007G373200, Gorai.008G000200, Gorai.008G007700, Gorai.008G009600, Gorai.008G010000, Gorai.008G014200, Gorai.008G016800, Gorai.008G020400,
Gorai.008G020700, Gorai.008G040100, Gorai.008G047700, Gorai.008G049600, Gorai.008G057700, Gorai.008G066700, Gorai.008G069900, Gorai.008G073300, Gorai.008G074100, Gorai.008G079000, Gorai.008G084700, Gorai.008G088900, Gorai.008G097500, Gorai.008G097800, Gorai.008G100900, Gorai.008G105000, Gorai.008G117300, Gorai.008G134700, Gorai.008G143900, Gorai.008G144900, Gorai.008G147500, Gorai.008G149000, Gorai.008G151000, Gorai.008G154000, Gorai.008G154500,
Gorai.008G159500, Gorai.008G163700, Gorai.008G165100, Gorai.008G168300, Gorai.008G171000, Gorai.008G173200, Gorai.008G176900, Gorai.008G177200, Gorai.008G182300, Gorai.008G183000, Gorai.008G185900, Gorai.008G191900, Gorai.008G196600, Gorai.008G201000, Gorai.008G207300, Gorai.008G209200, Gorai.008G209400, Gorai.008G214300, Gorai.008G237400, Gorai.008G239300, Gorai.008G242600, Gorai.008G246100, Gorai.008G253600, Gorai.008G258000, Gorai.008G260800,
Gorai.008G264800, Gorai.008G273600, Gorai.008G277900, Gorai.008G287300, Gorai.008G289900, Gorai.008G292300, Gorai.008G292900, Gorai.008G293000, Gorai.008G295800, Gorai.009G003800, Gorai.009G005300, Gorai.009G006800, Gorai.009G020100, Gorai.009G020500, Gorai.009G024400, Gorai.009G029600, Gorai.009G038900, Gorai.009G053100, Gorai.009G056100, Gorai.009G057900, Gorai.009G061300, Gorai.009G064500, Gorai.009G074500, Gorai.009G075400, Gorai.009G080800,
Gorai.009G085500, Gorai.009G085800, Gorai.009G086100, Gorai.009G086200, Gorai.009G086500, Gorai.009G087700, Gorai.009G093800, Gorai.009G095300, Gorai.009G099400, Gorai.009G105500, Gorai.009G112400, Gorai.009G114300, Gorai.009G130000, Gorai.009G131100, Gorai.009G136100, Gorai.009G138200, Gorai.009G138400, Gorai.009G139100, Gorai.009G142400, Gorai.009G145500, Gorai.009G149200, Gorai.009G151500, Gorai.009G153500, Gorai.009G158100, Gorai.009G173900,
Gorai.009G174900, Gorai.009G179500, Gorai.009G180000, Gorai.009G183100, Gorai.009G189300, Gorai.009G193400, Gorai.009G194000, Gorai.009G198500, Gorai.009G201400, Gorai.009G210000, Gorai.009G217800, Gorai.009G224000, Gorai.009G224100, Gorai.009G226400, Gorai.009G228600, Gorai.009G250700, Gorai.009G260300, Gorai.009G260800, Gorai.009G261000, Gorai.009G261100, Gorai.009G262600, Gorai.009G274200, Gorai.009G282700, Gorai.009G309800, Gorai.009G313500,
Gorai.009G314700, Gorai.009G317600, Gorai.009G335100, Gorai.009G348500, Gorai.009G350600, Gorai.009G351900, Gorai.009G353100, Gorai.009G371500, Gorai.009G372200, Gorai.009G378000, Gorai.009G397200, Gorai.009G398000, Gorai.009G404700, Gorai.009G405000, Gorai.009G412900, Gorai.009G420600, Gorai.009G428400, Gorai.009G430000, Gorai.009G438100, Gorai.009G440400, Gorai.009G454000, Gorai.010G001400, Gorai.010G001900, Gorai.010G005200, Gorai.010G005900,
Gorai.010G007200, Gorai.010G007300, Gorai.010G010200, Gorai.010G034000, Gorai.010G054500, Gorai.010G054900, Gorai.010G056800, Gorai.010G060100, Gorai.010G065800, Gorai.010G069900, Gorai.010G071900, Gorai.010G086200, Gorai.010G099400, Gorai.010G100700, Gorai.010G106500, Gorai.010G117800, Gorai.010G118300, Gorai.010G129300, Gorai.010G130900, Gorai.010G134700, Gorai.010G152900, Gorai.010G157700, Gorai.010G160500, Gorai.010G163400, Gorai.010G167100,
Gorai.010G167200, Gorai.010G172200, Gorai.010G181500, Gorai.010G188000, Gorai.010G212700, Gorai.010G220400, Gorai.010G225500, Gorai.010G226600, Gorai.010G239000, Gorai.010G239100, Gorai.010G244600, Gorai.010G246600, Gorai.010G256600, Gorai.011G013400, Gorai.011G013500, Gorai.011G024100, Gorai.011G033200, Gorai.011G035600, Gorai.011G035800, Gorai.011G036400, Gorai.011G040700, Gorai.011G046100, Gorai.011G053900, Gorai.011G056200, Gorai.011G065100,
Gorai.011G065800, Gorai.011G069900, Gorai.011G072400, Gorai.011G072700, Gorai.011G074500, Gorai.011G078800, Gorai.011G080900, Gorai.011G082200, Gorai.011G085200, Gorai.011G088200, Gorai.011G090100, Gorai.011G094200, Gorai.011G097300, Gorai.011G101900, Gorai.011G102900, Gorai.011G111800, Gorai.011G114900, Gorai.011G116200, Gorai.011G117000, Gorai.011G141900, Gorai.011G148900, Gorai.011G152900, Gorai.011G162100, Gorai.011G168700, Gorai.011G169000,
Gorai.011G171700, Gorai.011G174100, Gorai.011G178900, Gorai.011G214100, Gorai.011G216500, Gorai.011G223000, Gorai.011G225200, Gorai.011G227300, Gorai.011G240700, Gorai.011G245500, Gorai.011G253400, Gorai.011G257700, Gorai.011G257800, Gorai.011G267900, Gorai.011G270800, Gorai.011G274700, Gorai.011G279500, Gorai.011G280000, Gorai.011G292200, Gorai.011G295800, Gorai.012G003300, Gorai.012G003500, Gorai.012G004400, Gorai.012G007300, Gorai.012G007500,
Gorai.012G012600, Gorai.012G013700, Gorai.012G014000, Gorai.012G019200, Gorai.012G028900, Gorai.012G037200, Gorai.012G040000, Gorai.012G042700, Gorai.012G046500, Gorai.012G052800, Gorai.012G074200, Gorai.012G075900, Gorai.012G087200, Gorai.012G093100, Gorai.012G098700, Gorai.012G104800, Gorai.012G113000, Gorai.012G113800, Gorai.012G114400, Gorai.012G117300, Gorai.012G120000, Gorai.012G126900, Gorai.012G148100, Gorai.012G151800, Gorai.012G158700,
Gorai.012G162000, Gorai.012G183400, Gorai.013G002700, Gorai.013G003100, Gorai.013G010500, Gorai.013G010600, Gorai.013G014200, Gorai.013G019600, Gorai.013G019800, Gorai.013G021700, Gorai.013G034500, Gorai.013G036500, Gorai.013G038800, Gorai.013G044200, Gorai.013G050100, Gorai.013G053500, Gorai.013G057000, Gorai.013G060400, Gorai.013G061300, Gorai.013G063800, Gorai.013G067200, Gorai.013G075200, Gorai.013G075300, Gorai.013G086400, Gorai.013G087300,
Gorai.013G089600, Gorai.013G093300, Gorai.013G100300, Gorai.013G121100, Gorai.013G128500, Gorai.013G131400, Gorai.013G131600, Gorai.013G135600, Gorai.013G136600, Gorai.013G140100, Gorai.013G145900, Gorai.013G148300, Gorai.013G160000, Gorai.013G160700, Gorai.013G161100, Gorai.013G167100, Gorai.013G176400, Gorai.013G176700, Gorai.013G178800, Gorai.013G181500, Gorai.013G183000, Gorai.013G185500, Gorai.013G214400, Gorai.013G220200, Gorai.013G220600,
Gorai.013G222100, Gorai.013G223300, Gorai.013G227200, Gorai.013G242800, Gorai.013G252200, Gorai.013G264400, Gorai.N012000, Gorai.N015300, Gorai.N016600, Gorai.N027200

Regulon: Gorai.004G034600 targets
